ADP-L-glycero-beta-D-manno-heptose biosynthesis in Methylomicrobium album BG8

Class: Nucleotide-sugar biosynthesis. Proteins placed by automatic annotation (unreviewed entries).

Sub-pathway: ADP-L-glycero-beta-D-manno-heptose from D-glycero-beta-D-manno-heptose 7-phosphate
Step 1 of 4: D-glycero-beta-D-manno-heptose-7-phosphate kinase (EC 2.7.1.167); D-glycero-beta-D-manno-heptose 1-phosphate adenylyltransferase (EC 2.7.7.70). Genes: hldE (Metal_0862, H8GFU0)
  D-glycero-beta-D-manno-heptose 7-phosphate + ATP = D-glycero-beta-D-manno-heptose 1,7-bisphosphate + ADP + H(+) [RHEA:27473]
  D-glycero-beta-D-manno-heptose 1-phosphate + ATP + H(+) = ADP-D-glycero-beta-D-manno-heptose + diphosphate [RHEA:27465]
Step 4 of 4: ADP-glyceromanno-heptose 6-epimerase (EC 5.1.3.20). Genes: hldD (Metal_0863, H8GFU1)
  ADP-D-glycero-beta-D-manno-heptose = ADP-L-glycero-beta-D-manno-heptose [RHEA:17577]
